One subsystem of 16bestgem Ascophyllum nodosum MALE, a genome-scale metabolic model of Ascophyllum nodosum: 10 reactions and 34 genes.

reaction | equation | compartment | EC | gene rule | PMID
RXN-13443 | (5Z,8Z,11Z,14Z,17Z)-3-oxodocosapentaenoyl-CoA + NAD(P)H + H+ → (3R,5Z,8Z,11Z,14Z,17Z)-3-hydroxydocosapentaenoyl-CoA + NAD(P)+ | cytosol | - | (A_nodosum_M_contig30_68_2) or (A_nodosum_M_contig13_6_1) | -
RXN-13444 | (3R,5Z,8Z,11Z,14Z,17Z)-3-hydroxydocosapentaenoyl-CoA → (2E,7Z,10Z,13Z,16Z,19Z)-docosahexaenoyl-CoA + H2O | cytosol | - | (A_nodosum_M_contig180_38_1) or (A_nodosum_M_contig620_3_1) or (A_nodosum_M_contig2527_1_1 and A_nodosum_M_contig4290_4_1) | -
RXN-13445 | (2E,7Z,10Z,13Z,16Z,19Z)-docosahexaenoyl-CoA + a reduced two electron carrier → (7Z,10Z,13Z,16Z,19Z)-docosapentaenoyl-CoA + an oxidized electron carrier | cytosol | - | (A_nodosum_M_contig1765_12_7) or (A_nodosum_M_contig23_82_2) | -
RXN-16129 | (9Z,12Z,15Z,18Z,21Z)-3-oxotetracosapentaenoyl-CoA + NADPH + H+ → (3R,9Z,12Z,15Z,18Z,21Z)-3-hydroxytetracosapentaenoyl-CoA + NADP+ | cytosol | - | (A_nodosum_M_contig13_6_1) or (A_nodosum_M_contig30_68_2) | -
RXN-16130 | (3R,9Z,12Z,15Z,18Z,21Z)-3-hydroxytetracosapentaenoyl-CoA → (2E,9Z,12Z,15Z,18Z,21Z)-tetracosahexaenoyl-CoA + H2O | cytosol | - | (A_nodosum_M_contig620_3_1) or (A_nodosum_M_contig180_38_1) or (A_nodosum_M_contig2527_1_1 and A_nodosum_M_contig4290_4_1) | -
RXN-16131 | (2E,9Z,12Z,15Z,18Z,21Z)-tetracosahexaenoyl-CoA + NADPH + H+ → (9Z,12Z,15Z,18Z,21Z)-tetracosapentaenoyl-CoA + NADP+ | cytosol | - | (A_nodosum_M_contig1765_12_7) or (A_nodosum_M_contig23_82_2) | -
RXN-16132 | (9Z,12Z,15Z,18Z,21Z)-tetracosapentaenoyl-CoA + dioxygen + 2 a ferrocytochrome b5 + 2 H+ → (6Z,9Z,12Z,15Z,18Z,21Z)-tetracosahexaenoyl-CoA + 2 H2O + 2 a ferricytochrome b5 | cytosol | - | A_nodosum_M_contig175_20_1 | -
RXN-16134 | dioxygen + (6Z,9Z,12Z,15Z,18Z,21Z)-tetracosahexaenoyl-CoA → (2E,6Z,9Z,12Z,15Z,18Z,21Z)-tetracosaheptaenoyl-CoA + hydrogen peroxide | cytosol | - | (A_nodosum_M_contig1171_55_3) or (A_nodosum_M_contig1454_8_2) or (A_nodosum_M_contig1058_44_2 and A_nodosum_M_contig4950_8_1) or (A_nodosum_M_contig38_77_1) or (A_nodosum_M_contig191_22_2) | -
RXN-16135 | (2E,6Z,9Z,12Z,15Z,18Z,21Z)-tetracosaheptaenoyl-CoA + H2O → (3S,6Z,9Z,12Z,15Z,18Z,21Z)-3-hydroxytetracosahexaenoyl-CoA | cytosol | - | (A_nodosum_M_contig192_53_1) or (A_nodosum_M_contig1653_13_1) or (A_nodosum_M_contig12_59_4) or (A_nodosum_M_contig1156_9_4) or (A_nodosum_M_contig265_35_2) or (A_nodosum_M_contig305_1_4) or (A_nodosum_M_contig154_55_1) or (A_nodosum_M_contig474_27_1) or (A_nodosum_M_contig56_89_1) or (A_nodosum_M_contig989_17_1) or (A_nodosum_M_contig8234_2_2 and A_nodosum_M_contig2063_14_1) or (A_nodosum_M_contig7071_1_1) or (A_nodosum_M_contig1081_4_1 and A_nodosum_M_contig171_79_2) or (A_nodosum_M_contig1880_16_2) or (A_nodosum_M_contig1653_13_1 and A_nodosum_M_contig192_53_1) or (A_nodosum_M_contig260_58_2) | -
acetyl-CoA C-acyltransferase | (6Z,9Z,12Z,15Z,18Z,21Z)-3-oxotetracosahexaenoyl-CoA + coenzyme A → (4Z,7Z,10Z,13Z,16Z,19Z)-docosahexaenoyl-CoA + acetyl-CoA | cytosol | - | (A_nodosum_M_contig515_4_2) or (A_nodosum_M_contig1156_9_4) or (A_nodosum_M_contig1058_44_2 and A_nodosum_M_contig4950_8_1) or (A_nodosum_M_contig809_7_2) or (A_nodosum_M_contig305_1_4) or (A_nodosum_M_contig7071_1_1) or (A_nodosum_M_contig191_22_2) | -

Genes: A_nodosum_M_contig30_68_2, A_nodosum_M_contig13_6_1, A_nodosum_M_contig180_38_1, A_nodosum_M_contig620_3_1, A_nodosum_M_contig2527_1_1, A_nodosum_M_contig4290_4_1, A_nodosum_M_contig1765_12_7, A_nodosum_M_contig23_82_2, A_nodosum_M_contig175_20_1, A_nodosum_M_contig1171_55_3, A_nodosum_M_contig1454_8_2, A_nodosum_M_contig1058_44_2, A_nodosum_M_contig4950_8_1, A_nodosum_M_contig38_77_1, A_nodosum_M_contig191_22_2, A_nodosum_M_contig192_53_1, A_nodosum_M_contig1653_13_1, A_nodosum_M_contig12_59_4, A_nodosum_M_contig1156_9_4, A_nodosum_M_contig265_35_2, A_nodosum_M_contig305_1_4, A_nodosum_M_contig154_55_1, A_nodosum_M_contig474_27_1, A_nodosum_M_contig56_89_1, A_nodosum_M_contig989_17_1, A_nodosum_M_contig8234_2_2, A_nodosum_M_contig2063_14_1, A_nodosum_M_contig7071_1_1, A_nodosum_M_contig1081_4_1, A_nodosum_M_contig171_79_2, A_nodosum_M_contig1880_16_2, A_nodosum_M_contig260_58_2, A_nodosum_M_contig515_4_2, A_nodosum_M_contig809_7_2

Subsystem: docosahexaenoate biosynthesis III (6-desaturase, mammals)